MapMan bin: Vesicle trafficking > post-Golgi trafficking > clathrin coated vesicle (CCV) machinery > AP-5 cargo adaptor complex > large subunit zeta (AP5Z)
Species: Ceratophyllum demersum
Database: MapMan bin assignment (PLAZA 5.0)
Identifier: 22.3.1.6.1
Parent bin: Vesicle trafficking > post-Golgi trafficking > clathrin coated vesicle (CCV) machinery > AP-5 cargo adaptor complex

Genes assigned to this bin (1):
- CDE05G0917
